Siroheme biosynthesis in Aerophototrophica crusticola

Class: Porphyrin-containing compound metabolism. Proteins placed by automatic annotation (unreviewed entries).

Sub-pathway: sirohydrochlorin from precorrin-2
Step 1 of 1: precorrin-2 dehydrogenase (EC 1.3.1.76). Genes: cobA (HHL28_03110, A0A858R4B0)
  precorrin-2 + NAD(+) = sirohydrochlorin + NADH + 2 H(+) [RHEA:15613]
